FoF1-type ATP synthase in Chenggangzhangella methanolivorans CHL1

Genome GCF_019797865.1 (Alphaproteobacteria); 7 of 12 orthologous groups present.

- AtpA, FoF1-type ATP synthase, alpha subunit (COG0056; EC 7.1.2.2): K6K41_RS09320 (WP_261404802.1, 509 aa)
- AtpD, FoF1-type ATP synthase, beta subunit (COG0055; EC 7.1.2.2): K6K41_RS09310 (WP_261404801.1, 472 aa)
- AtpH, FoF1-type ATP synthase, delta subunit (COG0712; EC 7.1.2.2): K6K41_RS09325 (WP_261404803.1, 176 aa)
- AtpC, FoF1-type ATP synthase, epsilon subunit (COG0355; EC 7.1.2.2): K6K41_RS09300 (WP_261404799.1, 133 aa)
- AtpB, FoF1-type ATP synthase, membrane subunit a (COG0356; EC 7.1.2.2): K6K41_RS17245 (WP_261401537.1, 248 aa)
- AtpF, FoF1-type ATP synthase, membrane subunit b or b' (COG0711; EC 7.1.2.2): K6K41_RS17230 (WP_261401534.1, 160 aa), K6K41_RS17235 (WP_261401535.1, 206 aa)
- AtpZ, FoF1-type ATP synthase AtpZ/Atp1/AtpQ subunit, putative Ca2+/Mg2+ transporter (COG5336; EC 7.1.2.2): K6K41_RS17250 (WP_261401538.1, 123 aa)
Not found in this genome: AtpG (COG0224), AtpE (COG0636), AtpI (COG3312), Atp1 (COG5756), AtpR (COG5757)
